# maker-scaffold5879-snap-gene-0.19 targets

Organism: Eragrostis tef
Source: PlantRegMap
Method: promoter scan with the factor's binding motif, no further support

Genes with the motif in their promoter (542):
maker-scaffold816-snap-gene-1.50, maker-scaffold401-snap-gene-0.36, maker-scaffold2923-snap-gene-1.43, maker-scaffold10186-snap-gene-0.20, snap_masked-scaffold1197-abinit-gene-2.25, maker-scaffold1027-augustus-gene-0.25, maker-scaffold6023-snap-gene-0.43, maker-scaffold9623-augustus-gene-0.24, maker-scaffold1757-augustus-gene-2.55, maker-scaffold3063-augustus-gene-0.41, maker-scaffold9301-snap-gene-0.18, augustus_masked-scaffold9223-abinit-gene-0.4, maker-scaffold12109-augustus-gene-0.10, snap_masked-scaffold5730-abinit-gene-1.13, maker-scaffold10471-snap-gene-0.30, maker-scaffold935-augustus-gene-0.28, maker-scaffold7411-augustus-gene-0.22, maker-scaffold10524-augustus-gene-0.15, maker-scaffold8353-augustus-gene-0.33, maker-scaffold1628-snap-gene-1.73, maker-scaffold239-augustus-gene-0.21, maker-scaffold5731-snap-gene-0.46, maker-scaffold1536-snap-gene-3.43, maker-scaffold3368-augustus-gene-2.17, maker-scaffold4033-snap-gene-0.49,
augustus_masked-scaffold7187-abinit-gene-0.0, maker-scaffold754-snap-gene-1.28, maker-scaffold62-augustus-gene-1.40, maker-scaffold5655-augustus-gene-1.15, maker-scaffold3570-augustus-gene-0.35, maker-scaffold17668-snap-gene-0.5, augustus_masked-scaffold2443-abinit-gene-3.9, maker-scaffold2976-snap-gene-1.14, maker-scaffold781-augustus-gene-0.29, maker-scaffold10125-augustus-gene-0.22, snap_masked-scaffold1809-abinit-gene-0.16, maker-scaffold5486-augustus-gene-0.36, maker-scaffold6066-snap-gene-0.34, maker-scaffold2028-augustus-gene-1.33, maker-scaffold1156-snap-gene-0.44, maker-scaffold2678-augustus-gene-2.30, maker-scaffold1367-augustus-gene-0.14, maker-scaffold1291-snap-gene-0.41, maker-scaffold2360-augustus-gene-0.48, maker-scaffold5926-augustus-gene-0.34, augustus_masked-scaffold3211-abinit-gene-1.1, augustus_masked-scaffold8745-abinit-gene-0.0, maker-scaffold426-snap-gene-1.47, maker-scaffold11984-snap-gene-0.7, snap_masked-scaffold9005-abinit-gene-0.11,
maker-scaffold2926-snap-gene-1.19, maker-scaffold2895-augustus-gene-0.26, maker-scaffold10453-augustus-gene-0.46, maker-scaffold11078-augustus-gene-0.23, maker-scaffold5860-snap-gene-0.33, maker-scaffold515-snap-gene-0.39, maker-scaffold1710-augustus-gene-1.41, maker-scaffold18543-snap-gene-0.8, maker-scaffold6255-snap-gene-0.38, maker-scaffold740-augustus-gene-0.42, maker-scaffold1892-snap-gene-1.34, maker-scaffold1456-augustus-gene-1.24, maker-scaffold5782-augustus-gene-0.19, maker-scaffold461-snap-gene-1.39, maker-scaffold4564-augustus-gene-0.35, maker-scaffold738-augustus-gene-1.35, maker-scaffold1476-augustus-gene-2.13, maker-scaffold11854-augustus-gene-0.14, augustus_masked-scaffold8073-abinit-gene-0.5, augustus_masked-scaffold3068-abinit-gene-0.0, augustus_masked-scaffold2397-abinit-gene-2.5, snap_masked-scaffold4895-abinit-gene-0.15, maker-scaffold6243-snap-gene-0.52, augustus_masked-scaffold5794-abinit-gene-0.7, maker-scaffold5909-snap-gene-0.45,
maker-scaffold5049-augustus-gene-1.16, maker-scaffold5283-snap-gene-0.43, maker-scaffold914-snap-gene-2.33, snap_masked-scaffold105-abinit-gene-5.52, maker-scaffold8204-snap-gene-0.26, maker-scaffold718-augustus-gene-0.41, maker-scaffold686-augustus-gene-0.43, maker-scaffold495-augustus-gene-0.33, maker-scaffold6641-snap-gene-0.33, maker-scaffold3295-snap-gene-0.9, maker-scaffold3701-augustus-gene-0.39, snap_masked-scaffold4253-abinit-gene-0.20, snap_masked-scaffold876-abinit-gene-0.18, snap_masked-scaffold442-abinit-gene-0.25, maker-scaffold1919-augustus-gene-1.19, maker-scaffold4509-augustus-gene-0.30, maker-scaffold5668-snap-gene-0.36, maker-scaffold5505-snap-gene-0.31, maker-scaffold2715-snap-gene-0.16, maker-scaffold8259-augustus-gene-0.22, maker-scaffold9182-snap-gene-1.22, maker-scaffold5421-augustus-gene-0.41, augustus_masked-scaffold895-abinit-gene-1.15, maker-scaffold511-snap-gene-0.23, maker-scaffold14142-augustus-gene-0.26,
maker-scaffold2986-snap-gene-0.33, maker-scaffold7545-augustus-gene-0.35, maker-scaffold2575-snap-gene-0.29, snap_masked-scaffold3778-abinit-gene-1.25, augustus_masked-scaffold5911-abinit-gene-0.1, augustus_masked-scaffold1986-abinit-gene-0.2, maker-scaffold5240-snap-gene-1.38, maker-scaffold4249-augustus-gene-1.29, maker-scaffold2606-snap-gene-0.35, maker-scaffold3573-snap-gene-0.29, maker-scaffold396-augustus-gene-0.34, maker-scaffold4154-snap-gene-0.14, augustus_masked-scaffold389-abinit-gene-1.1, maker-scaffold16675-augustus-gene-0.17, maker-scaffold8939-augustus-gene-0.18, snap_masked-scaffold2778-abinit-gene-0.16, snap_masked-scaffold536-abinit-gene-0.7, maker-scaffold5181-augustus-gene-0.31, maker-scaffold6379-snap-gene-0.10, maker-scaffold2964-augustus-gene-0.29, maker-scaffold770-snap-gene-0.50, maker-scaffold11946-snap-gene-0.31, augustus_masked-scaffold2452-abinit-gene-1.2, maker-scaffold3578-snap-gene-1.35, maker-scaffold7091-augustus-gene-0.31,
snap_masked-scaffold8934-abinit-gene-0.12, maker-scaffold3724-augustus-gene-0.51, maker-scaffold525-augustus-gene-3.41, maker-scaffold4548-augustus-gene-0.36, maker-scaffold409-snap-gene-1.60, maker-scaffold981-snap-gene-1.39, maker-scaffold3405-snap-gene-0.26, maker-scaffold4125-snap-gene-0.7, maker-scaffold4701-augustus-gene-0.31, maker-scaffold2958-augustus-gene-2.32, maker-scaffold819-snap-gene-0.20, maker-scaffold8032-augustus-gene-0.18, maker-scaffold572-augustus-gene-0.19, maker-scaffold2628-snap-gene-1.60, maker-scaffold1899-snap-gene-0.65, maker-scaffold1851-augustus-gene-0.34, maker-scaffold2760-augustus-gene-1.40, maker-scaffold865-snap-gene-0.38, maker-scaffold1104-augustus-gene-0.35, maker-scaffold404-snap-gene-6.34, maker-scaffold19794-snap-gene-0.8, maker-scaffold3813-snap-gene-0.41, maker-scaffold2215-augustus-gene-1.12, maker-scaffold3096-augustus-gene-1.55, maker-scaffold3265-snap-gene-1.29,
maker-scaffold426-augustus-gene-1.32, maker-scaffold8780-snap-gene-0.25, snap_masked-scaffold2779-abinit-gene-1.21, maker-scaffold4037-augustus-gene-3.31, maker-scaffold6855-snap-gene-0.17, maker-scaffold6605-augustus-gene-0.26, maker-scaffold2991-augustus-gene-0.30, maker-scaffold850-augustus-gene-0.29, augustus_masked-scaffold1980-abinit-gene-1.9, augustus_masked-scaffold3818-abinit-gene-1.6, snap_masked-scaffold193-abinit-gene-0.24, snap_masked-scaffold2060-abinit-gene-0.10, maker-scaffold5841-snap-gene-1.56, maker-scaffold1980-snap-gene-1.38, maker-scaffold3153-snap-gene-0.21, maker-scaffold9972-augustus-gene-1.45, maker-scaffold6642-augustus-gene-0.29, maker-scaffold4919-snap-gene-0.55, maker-scaffold1275-snap-gene-1.34, augustus_masked-scaffold4887-abinit-gene-0.1, maker-scaffold4992-augustus-gene-1.16, maker-scaffold4723-augustus-gene-1.32, maker-scaffold2904-snap-gene-0.50, augustus_masked-scaffold883-abinit-gene-4.0, maker-scaffold370-snap-gene-0.24,
maker-scaffold2865-snap-gene-0.38, augustus_masked-scaffold20862-abinit-gene-0.0, maker-scaffold3204-augustus-gene-0.31, maker-scaffold4652-snap-gene-0.17, maker-scaffold7346-augustus-gene-0.16, maker-scaffold2371-augustus-gene-0.36, maker-scaffold3712-snap-gene-2.40, maker-scaffold5159-snap-gene-1.44, augustus_masked-scaffold1419-abinit-gene-0.2, maker-scaffold2746-snap-gene-0.33, maker-scaffold1130-snap-gene-0.24, maker-scaffold1490-augustus-gene-0.32, maker-scaffold3159-snap-gene-1.54, maker-scaffold12440-augustus-gene-0.10, maker-scaffold1906-augustus-gene-1.43, maker-scaffold3123-snap-gene-1.35, maker-scaffold1671-augustus-gene-1.38, maker-scaffold7488-augustus-gene-0.23, maker-scaffold5283-snap-gene-0.51, maker-scaffold7922-snap-gene-0.45, maker-scaffold6817-snap-gene-0.20, maker-scaffold6089-snap-gene-0.29, augustus_masked-scaffold1886-abinit-gene-0.2, snap_masked-scaffold2199-abinit-gene-1.27, maker-scaffold560-augustus-gene-0.30,
maker-scaffold1915-augustus-gene-2.16, augustus_masked-scaffold2150-abinit-gene-0.1, maker-scaffold7933-snap-gene-0.54, maker-scaffold7649-augustus-gene-0.35, maker-scaffold6947-augustus-gene-0.33, maker-scaffold1902-snap-gene-0.39, maker-scaffold1062-snap-gene-2.49, maker-scaffold1023-snap-gene-0.44, augustus_masked-scaffold3682-abinit-gene-1.9, augustus_masked-scaffold10236-abinit-gene-1.3, augustus_masked-scaffold17826-abinit-gene-0.2, maker-scaffold171-snap-gene-0.28, maker-scaffold783-snap-gene-2.30, maker-scaffold2494-augustus-gene-0.29, augustus_masked-scaffold1940-abinit-gene-0.5, maker-scaffold7689-snap-gene-0.61, maker-scaffold21696-snap-gene-0.1, maker-scaffold832-augustus-gene-0.35, maker-scaffold1669-augustus-gene-3.40, maker-scaffold325-augustus-gene-0.20, maker-scaffold4599-snap-gene-1.42, maker-scaffold2264-augustus-gene-0.45, maker-scaffold6892-augustus-gene-0.20, snap_masked-scaffold4802-abinit-gene-2.7, maker-scaffold2929-snap-gene-0.46,
snap_masked-scaffold1585-abinit-gene-1.25, augustus_masked-scaffold2871-abinit-gene-2.0, maker-scaffold4056-snap-gene-0.21, maker-scaffold9015-augustus-gene-0.34, snap_masked-scaffold895-abinit-gene-0.31, maker-scaffold4470-snap-gene-1.27, maker-scaffold4070-augustus-gene-0.17, maker-scaffold1906-snap-gene-4.27, maker-scaffold1862-snap-gene-0.9, maker-scaffold12892-snap-gene-0.46, augustus_masked-scaffold7880-abinit-gene-1.0, augustus_masked-scaffold4194-abinit-gene-0.7, snap_masked-scaffold2112-abinit-gene-0.17, augustus_masked-scaffold4440-abinit-gene-1.6, maker-scaffold7296-augustus-gene-0.7, maker-scaffold9365-snap-gene-0.41, maker-scaffold6518-snap-gene-1.40, maker-scaffold461-snap-gene-1.36, maker-scaffold6243-augustus-gene-0.39, snap_masked-scaffold4168-abinit-gene-0.17, maker-scaffold822-snap-gene-0.34, maker-scaffold4687-snap-gene-0.48, maker-scaffold35-augustus-gene-0.25, maker-scaffold4494-snap-gene-0.15, maker-scaffold5913-augustus-gene-2.36,
maker-scaffold460-snap-gene-1.43, maker-scaffold404-augustus-gene-1.24, maker-scaffold1280-snap-gene-1.43, maker-scaffold4314-snap-gene-3.35, maker-scaffold5860-snap-gene-0.31, maker-scaffold3547-snap-gene-0.22, snap_masked-scaffold12490-abinit-gene-0.22, maker-scaffold2246-augustus-gene-1.23, maker-scaffold5600-augustus-gene-1.37, maker-scaffold12730-snap-gene-0.0, maker-scaffold3333-snap-gene-0.50, maker-scaffold2172-augustus-gene-0.24, maker-scaffold280-snap-gene-2.35, maker-scaffold9216-snap-gene-0.26, maker-scaffold18230-snap-gene-0.2, augustus_masked-scaffold5060-abinit-gene-1.2, maker-scaffold5668-snap-gene-0.35, maker-scaffold1468-snap-gene-0.45, maker-scaffold20929-augustus-gene-0.4, augustus_masked-scaffold7926-abinit-gene-0.1, maker-scaffold5350-snap-gene-1.63, maker-scaffold2640-augustus-gene-0.37, maker-scaffold2850-augustus-gene-1.14, maker-scaffold414-augustus-gene-1.24, maker-scaffold1372-augustus-gene-1.33,
maker-scaffold3678-snap-gene-0.33, maker-scaffold10440-augustus-gene-0.8, maker-scaffold105-augustus-gene-0.29, maker-scaffold4441-augustus-gene-1.25, maker-scaffold1012-snap-gene-1.16, maker-scaffold5820-augustus-gene-0.22, maker-scaffold59-snap-gene-0.23, maker-scaffold1341-snap-gene-1.44, maker-scaffold373-augustus-gene-0.28, maker-scaffold483-augustus-gene-0.5, maker-scaffold2628-snap-gene-1.54, augustus_masked-scaffold1239-abinit-gene-1.5, maker-scaffold2812-snap-gene-0.25, maker-scaffold4033-snap-gene-0.47, maker-scaffold493-snap-gene-1.44, snap_masked-scaffold4610-abinit-gene-0.37, snap_masked-scaffold8566-abinit-gene-0.6, snap_masked-scaffold1906-abinit-gene-2.32, maker-scaffold2006-augustus-gene-1.31, maker-scaffold6062-snap-gene-1.28, maker-scaffold653-snap-gene-1.19, maker-scaffold4599-snap-gene-0.56, maker-scaffold130-augustus-gene-3.42, maker-scaffold562-snap-gene-0.38, maker-scaffold2910-snap-gene-3.36,
maker-scaffold1543-snap-gene-0.42, maker-scaffold4826-snap-gene-0.30, maker-scaffold1643-augustus-gene-0.25, snap_masked-scaffold5018-abinit-gene-0.20, augustus_masked-scaffold1595-abinit-gene-3.1, maker-scaffold8463-snap-gene-0.49, maker-scaffold2408-snap-gene-0.34, maker-scaffold4009-snap-gene-1.35, maker-scaffold931-snap-gene-0.36, maker-scaffold774-augustus-gene-0.41, maker-scaffold2209-snap-gene-1.53, maker-scaffold553-snap-gene-2.46, maker-scaffold4655-snap-gene-0.48, maker-scaffold11427-augustus-gene-0.35, maker-scaffold1405-augustus-gene-1.53, augustus_masked-scaffold1486-abinit-gene-0.0, maker-scaffold5588-snap-gene-0.21, augustus_masked-scaffold7167-abinit-gene-0.3, maker-scaffold1156-augustus-gene-1.30, maker-scaffold9863-augustus-gene-0.22, snap_masked-scaffold8542-abinit-gene-0.6, maker-scaffold9952-augustus-gene-0.12, maker-scaffold1238-snap-gene-0.29, maker-scaffold6986-augustus-gene-0.36, maker-scaffold87-snap-gene-0.37,
augustus_masked-scaffold2443-abinit-gene-3.5, augustus_masked-scaffold2254-abinit-gene-0.4, augustus_masked-scaffold12238-abinit-gene-0.1, augustus_masked-scaffold2850-abinit-gene-0.6, maker-scaffold2369-augustus-gene-2.23, maker-scaffold2991-snap-gene-1.37, maker-scaffold8403-augustus-gene-0.28, maker-scaffold3182-snap-gene-0.41, maker-scaffold6571-snap-gene-1.24, maker-scaffold4230-augustus-gene-0.23, maker-scaffold3914-augustus-gene-0.19, maker-scaffold17347-snap-gene-0.1, maker-scaffold5436-augustus-gene-1.35, maker-scaffold1464-augustus-gene-0.50, maker-scaffold6041-augustus-gene-0.17, maker-scaffold11388-augustus-gene-0.21, maker-scaffold638-snap-gene-2.29, maker-scaffold19360-snap-gene-0.4, maker-scaffold3656-snap-gene-0.7, maker-scaffold2400-augustus-gene-1.38, maker-scaffold6986-augustus-gene-0.37, maker-scaffold981-snap-gene-0.38, snap_masked-scaffold5565-abinit-gene-0.24, augustus_masked-scaffold3548-abinit-gene-0.10, maker-scaffold3119-augustus-gene-0.28,
maker-scaffold2626-augustus-gene-0.51, maker-scaffold3392-augustus-gene-0.56, maker-scaffold4853-augustus-gene-0.28, maker-scaffold8860-snap-gene-0.34, maker-scaffold32-snap-gene-0.34, maker-scaffold8069-snap-gene-0.14, maker-scaffold1832-augustus-gene-0.35, maker-scaffold1327-snap-gene-3.44, maker-scaffold2214-snap-gene-0.39, maker-scaffold5002-augustus-gene-0.36, maker-scaffold8123-augustus-gene-0.40, maker-scaffold1090-snap-gene-0.22, maker-scaffold72-snap-gene-1.30, maker-scaffold1934-snap-gene-0.57, maker-scaffold966-snap-gene-0.34, maker-scaffold8050-augustus-gene-0.34, maker-scaffold1297-augustus-gene-0.39, augustus_masked-scaffold2404-abinit-gene-0.1, maker-scaffold3081-augustus-gene-0.26, maker-scaffold200-augustus-gene-0.32, snap_masked-scaffold507-abinit-gene-0.27, maker-scaffold18595-snap-gene-0.10, maker-scaffold4788-augustus-gene-0.26, maker-scaffold6753-augustus-gene-0.38, maker-scaffold2913-snap-gene-1.41,
maker-scaffold3360-snap-gene-0.24, maker-scaffold5879-augustus-gene-0.16, augustus_masked-scaffold6170-abinit-gene-0.13, maker-scaffold2320-snap-gene-0.53, snap_masked-scaffold1862-abinit-gene-0.5, maker-scaffold1261-snap-gene-0.34, snap_masked-scaffold9005-abinit-gene-0.12, augustus_masked-scaffold7880-abinit-gene-1.3, maker-scaffold3159-augustus-gene-1.45, snap_masked-scaffold8573-abinit-gene-0.17, snap_masked-scaffold37-abinit-gene-0.16, maker-scaffold1492-snap-gene-0.32, maker-scaffold4339-augustus-gene-0.34, maker-scaffold2395-augustus-gene-1.26, maker-scaffold2025-augustus-gene-3.37, augustus_masked-scaffold1210-abinit-gene-0.4, maker-scaffold1617-snap-gene-1.7, maker-scaffold269-augustus-gene-0.41, maker-scaffold868-augustus-gene-1.27, snap_masked-scaffold2991-abinit-gene-0.23, snap_masked-scaffold2018-abinit-gene-0.14, maker-scaffold458-augustus-gene-1.39, maker-scaffold913-augustus-gene-0.25, maker-scaffold51-snap-gene-1.63, maker-scaffold9786-augustus-gene-0.32,
maker-scaffold10611-snap-gene-0.41, maker-scaffold1618-augustus-gene-0.19, maker-scaffold2394-augustus-gene-2.7, maker-scaffold4577-augustus-gene-0.12, augustus_masked-scaffold4050-abinit-gene-0.6, augustus_masked-scaffold4194-abinit-gene-0.0, maker-scaffold1281-snap-gene-1.57, snap_masked-scaffold2301-abinit-gene-1.31, maker-scaffold2563-augustus-gene-0.41, maker-scaffold6655-augustus-gene-0.18, maker-scaffold4499-augustus-gene-0.13, maker-scaffold5539-augustus-gene-0.27, maker-scaffold66-snap-gene-0.17, maker-scaffold4585-snap-gene-1.46, maker-scaffold36-augustus-gene-1.22, maker-scaffold88-snap-gene-0.25, maker-scaffold1346-snap-gene-2.57, maker-scaffold2950-snap-gene-2.8, maker-scaffold784-snap-gene-0.42, maker-scaffold2028-snap-gene-1.35, maker-scaffold1953-augustus-gene-0.44, maker-scaffold762-snap-gene-2.46, snap_masked-scaffold2244-abinit-gene-4.22, snap_masked-scaffold3809-abinit-gene-0.20, maker-scaffold5861-augustus-gene-0.37,
maker-scaffold2832-snap-gene-0.43, augustus_masked-scaffold884-abinit-gene-0.7, augustus_masked-scaffold7686-abinit-gene-1.5, augustus_masked-scaffold624-abinit-gene-1.9, maker-scaffold2345-augustus-gene-2.37, maker-scaffold2238-snap-gene-0.20, maker-scaffold2574-augustus-gene-0.10, maker-scaffold9496-snap-gene-0.28, maker-scaffold18823-augustus-gene-0.2, maker-scaffold1282-snap-gene-0.26, snap_masked-scaffold1305-abinit-gene-0.29, maker-scaffold4226-augustus-gene-2.6, maker-scaffold2209-snap-gene-1.52, maker-scaffold2776-augustus-gene-1.16, augustus_masked-scaffold3203-abinit-gene-0.6, maker-scaffold2847-snap-gene-3.20, maker-scaffold16095-augustus-gene-0.2, maker-scaffold640-snap-gene-0.31, maker-scaffold4500-augustus-gene-0.34, maker-scaffold190-augustus-gene-1.24, maker-scaffold10611-augustus-gene-0.30, augustus_masked-scaffold9520-abinit-gene-0.1, maker-scaffold3463-augustus-gene-0.34, maker-scaffold8292-augustus-gene-0.35, maker-scaffold5193-snap-gene-0.47,
augustus_masked-scaffold11840-abinit-gene-0.2, maker-scaffold2572-snap-gene-0.36, maker-scaffold6953-snap-gene-0.42, maker-scaffold5550-snap-gene-0.37, augustus_masked-scaffold7196-abinit-gene-0.3, maker-scaffold2636-augustus-gene-1.24, maker-scaffold405-augustus-gene-0.25, maker-scaffold1514-snap-gene-0.38, snap_masked-scaffold4140-abinit-gene-0.26, augustus_masked-scaffold7159-abinit-gene-0.7, snap_masked-scaffold884-abinit-gene-0.17, maker-scaffold7126-augustus-gene-0.39, maker-scaffold4468-snap-gene-0.27, snap_masked-scaffold3548-abinit-gene-3.31, maker-scaffold368-augustus-gene-0.27, maker-scaffold203-snap-gene-0.33, augustus_masked-scaffold3813-abinit-gene-1.4, maker-scaffold4564-snap-gene-0.49, maker-scaffold1996-snap-gene-2.43, maker-scaffold7931-augustus-gene-1.31, maker-scaffold9309-snap-gene-0.13, maker-scaffold2684-augustus-gene-1.17, maker-scaffold12826-snap-gene-0.8, maker-scaffold2903-snap-gene-1.23, snap_masked-scaffold6198-abinit-gene-1.10,
maker-scaffold5051-snap-gene-1.29, maker-scaffold5298-augustus-gene-0.30, maker-scaffold2855-snap-gene-0.54, maker-scaffold5753-augustus-gene-1.33, snap_masked-scaffold2707-abinit-gene-0.13, maker-scaffold661-augustus-gene-1.39, maker-scaffold2302-augustus-gene-1.16, snap_masked-scaffold1522-abinit-gene-1.9, maker-scaffold5911-augustus-gene-0.24, maker-scaffold5472-augustus-gene-1.19, maker-scaffold2219-augustus-gene-1.26, maker-scaffold6207-augustus-gene-0.29, maker-scaffold604-augustus-gene-1.31, maker-scaffold5134-augustus-gene-0.22, maker-scaffold1358-augustus-gene-0.27, maker-scaffold3207-augustus-gene-0.26, maker-scaffold5466-snap-gene-0.28, maker-scaffold10977-snap-gene-0.31, maker-scaffold2626-snap-gene-0.55, augustus_masked-scaffold3493-abinit-gene-0.0, maker-scaffold313-augustus-gene-1.22, maker-scaffold1456-augustus-gene-2.34, snap_masked-scaffold16025-abinit-gene-0.14, maker-scaffold7549-snap-gene-0.32, maker-scaffold6642-augustus-gene-0.30,
augustus_masked-scaffold4591-abinit-gene-0.1, maker-scaffold3488-snap-gene-0.38, maker-scaffold552-snap-gene-1.39, augustus_masked-scaffold4190-abinit-gene-0.6, maker-scaffold5332-augustus-gene-0.25, maker-scaffold4026-snap-gene-1.34, augustus_masked-scaffold894-abinit-gene-0.1, maker-scaffold4519-snap-gene-1.50, maker-scaffold1278-augustus-gene-2.25, maker-scaffold1173-augustus-gene-1.9, maker-scaffold4174-augustus-gene-1.32, maker-scaffold1298-snap-gene-0.24, maker-scaffold288-augustus-gene-1.26, snap_masked-scaffold1449-abinit-gene-0.4, maker-scaffold2301-snap-gene-2.57, maker-scaffold6183-snap-gene-0.18, maker-scaffold5118-augustus-gene-1.25, maker-scaffold3958-snap-gene-4.35, maker-scaffold5283-snap-gene-0.46, maker-scaffold5218-snap-gene-0.29, maker-scaffold9235-augustus-gene-0.16, augustus_masked-scaffold3358-abinit-gene-0.10, augustus_masked-scaffold2910-abinit-gene-3.8, snap_masked-scaffold1152-abinit-gene-2.24, maker-scaffold282-augustus-gene-1.37,
maker-scaffold2914-augustus-gene-1.43, maker-scaffold8262-snap-gene-0.37, maker-scaffold5617-augustus-gene-2.30, maker-scaffold3949-augustus-gene-0.21, maker-scaffold816-snap-gene-1.52, maker-scaffold12776-augustus-gene-0.3, maker-scaffold6771-augustus-gene-0.38, maker-scaffold1039-snap-gene-3.62, snap_masked-scaffold1344-abinit-gene-1.31, maker-scaffold236-augustus-gene-0.11, maker-scaffold682-snap-gene-0.55, maker-scaffold2901-augustus-gene-0.34, augustus_masked-scaffold9578-abinit-gene-0.2, maker-scaffold2914-snap-gene-1.62, augustus_masked-scaffold10225-abinit-gene-0.2, augustus_masked-scaffold502-abinit-gene-0.8, augustus_masked-scaffold2857-abinit-gene-1.0
